Organism: Leiothrix lutea. Proteins placed by automatic annotation (unreviewed entries).

Member: long-chain-acyl-CoA dehydrogenase (EC 1.3.8.8). Genes: Acadl (LEILUT_R11773, A0A7L1ZCJ6)
  hexanoyl-CoA + oxidized [electron-transfer flavoprotein] + H(+) = (2E)-hexenoyl-CoA + reduced [electron-transfer flavoprotein] [RHEA:43464]
  oxidized [electron-transfer flavoprotein] + hexadecanoyl-CoA + H(+) = (2E)-hexadecenoyl-CoA + reduced [electron-transfer flavoprotein] [RHEA:43448]
  tetradecanoyl-CoA + oxidized [electron-transfer flavoprotein] + H(+) = (2E)-tetradecenoyl-CoA + reduced [electron-transfer flavoprotein] [RHEA:47316]
  dodecanoyl-CoA + oxidized [electron-transfer flavoprotein] + H(+) = (2E)-dodecenoyl-CoA + reduced [electron-transfer flavoprotein] [RHEA:47296]
  decanoyl-CoA + oxidized [electron-transfer flavoprotein] + H(+) = (2E)-decenoyl-CoA + reduced [electron-transfer flavoprotein] [RHEA:48176]
  octanoyl-CoA + oxidized [electron-transfer flavoprotein] + H(+) = (2E)-octenoyl-CoA + reduced [electron-transfer flavoprotein] [RHEA:48180]
  a long-chain 2,3-saturated fatty acyl-CoA + oxidized [electron-transfer flavoprotein] + H(+) = a long-chain (2E)-enoyl-CoA + reduced [electron-transfer flavoprotein] [RHEA:17721]
  eicosanoyl-CoA + oxidized [electron-transfer flavoprotein] + H(+) = (2E)-eicosenoyl-CoA + reduced [electron-transfer flavoprotein] [RHEA:47236]
  oxidized [electron-transfer flavoprotein] + (9Z)-octadecenoyl-CoA + H(+) = (2E,9Z)-octadecadienoyl-CoA + reduced [electron-transfer flavoprotein] [RHEA:47300]
  octadecanoyl-CoA + oxidized [electron-transfer flavoprotein] + H(+) = (2E)-octadecenoyl-CoA + reduced [electron-transfer flavoprotein] [RHEA:47240]
  (5Z)-tetradecenoyl-CoA + oxidized [electron-transfer flavoprotein] + H(+) = (2E,5Z)-tetradecadienoyl-CoA + reduced [electron-transfer flavoprotein] [RHEA:47448]
  docosanoyl-CoA + oxidized [electron-transfer flavoprotein] + H(+) = (2E)-docosenoyl-CoA + reduced [electron-transfer flavoprotein] [RHEA:47228]
  tetracosanoyl-CoA + oxidized [electron-transfer flavoprotein] + H(+) = (2E)-tetracosenoyl-CoA + reduced [electron-transfer flavoprotein] [RHEA:47232]

Pathway: mitochondrial fatty acid beta-oxidation (lipid metabolism) in Leiothrix lutea.
